Type II secretion/Type IV pili in Arenibacter algicola SMS7

Genome GCF_002234495.1 (Bacteroidota); 2 of 27 orthologous groups present.

- PilF, Type IV pilus assembly pilotin PilF, contains TPR repeats (COG3063): AREALGSMS7_RS07615 (WP_093977879.1, 659 aa), AREALGSMS7_RS14075 (WP_031443002.1, 420 aa), AREALGSMS7_RS16100 (WP_093979147.1, 596 aa), AREALGSMS7_RS23775 (WP_093980338.1, 466 aa)
- PilJ, PilJ domain of type IV pilus chemoreceptor PilJ (COG6004): AREALGSMS7_RS16475 (WP_093979198.1, 868 aa), AREALGSMS7_RS19395 (WP_093979644.1, 615 aa)
Not found in this genome: EpsS (COG6003), FimT (COG4970), GspC (COG3031), GspD (COG1450), GspE (COG2804), GspF (COG1459), GspL (COG4972), GspM (COG3166), GspN (COG6001), GspO (COG1989), GspO (COG2165), GspS (COG6002), ComE (COG4796), PulJ (COG4795), PilO (COG3167), FimV (COG3170), PilA (COG4969), PilE (COG4968), PilT (COG2805), PilV (COG4967), PilW (COG4966), PilX (COG4726), PilY1 (COG3419), PilX2 (COG6006), PilY2 (COG6005)
